L-histidine biosynthesis in Desulfococcus multivorans DSM 2059

Class: Amino-acid biosynthesis. Proteins placed by automatic annotation (unreviewed entries).

Sub-pathway: L-histidine from 5-phospho-alpha-D-ribose 1-diphosphate
Step 1 of 9: ATP phosphoribosyltransferase (EC 2.4.2.17). Genes: hisG (dsmv_2570, S7TRG1)
  1-(5-phospho-beta-D-ribosyl)-ATP + diphosphate = 5-phospho-alpha-D-ribose 1-diphosphate + ATP [RHEA:18473]
Step 3 of 9: phosphoribosyl-AMP cyclohydrolase (EC 3.5.4.19); phosphoribosyl-ATP diphosphatase (EC 3.6.1.31). Genes: hisI (dsmv_2569, S7TRX1)
  1-(5-phospho-beta-D-ribosyl)-5'-AMP + H2O = 1-(5-phospho-beta-D-ribosyl)-5-[(5-phospho-beta-D-ribosylamino)methylideneamino]imidazole-4-carboxamide [RHEA:20049]
  1-(5-phospho-beta-D-ribosyl)-ATP + H2O = 1-(5-phospho-beta-D-ribosyl)-5'-AMP + diphosphate + H(+) [RHEA:22828]
Step 4 of 9: 1-(5-phosphoribosyl)-5-[(5-phosphoribosylamino)methylideneamino]imidazole-4-carboxamide isomerase (EC 5.3.1.16). Genes: hisA (dsmv_1020, S7VE20)
  1-(5-phospho-beta-D-ribosyl)-5-[(5-phospho-beta-D-ribosylamino)methylideneamino]imidazole-4-carboxamide = 5-[(5-phospho-1-deoxy-D-ribulos-1-ylimino)methylamino]-1-(5-phospho-beta-D-ribosyl)imidazole-4-carboxamide [RHEA:15469]
Step 5 of 9: imidazole glycerol-phosphate synthase (EC 4.3.2.10). Genes: dsmv_0903 (S7U6A6)
  5-[(5-phospho-1-deoxy-D-ribulos-1-ylimino)methylamino]-1-(5-phospho-beta-D-ribosyl)imidazole-4-carboxamide + L-glutamine = D-erythro-1-(imidazol-4-yl)glycerol 3-phosphate + 5-amino-1-(5-phospho-beta-D-ribosyl)imidazole-4-carboxamide + L-glutamate + H(+) [RHEA:24793]
Step 5 of 9: imidazole glycerol-phosphate synthase (EC 4.3.2.10); glutaminase (EC 3.5.1.2). Genes: hisH (dsmv_0131, S7TTN8)
  5-[(5-phospho-1-deoxy-D-ribulos-1-ylimino)methylamino]-1-(5-phospho-beta-D-ribosyl)imidazole-4-carboxamide + L-glutamine = D-erythro-1-(imidazol-4-yl)glycerol 3-phosphate + 5-amino-1-(5-phospho-beta-D-ribosyl)imidazole-4-carboxamide + L-glutamate + H(+) [RHEA:24793]
  L-glutamine + H2O = L-glutamate + NH4(+) [RHEA:15889]
Step 6 of 9: imidazoleglycerol-phosphate dehydratase (EC 4.2.1.19). Genes: hisB (dsmv_1022, S7U636)
  D-erythro-1-(imidazol-4-yl)glycerol 3-phosphate = 3-(imidazol-4-yl)-2-oxopropyl phosphate + H2O [RHEA:11040]
Step 7 of 9: histidinol-phosphate transaminase (EC 2.6.1.9). Genes: hisC (dsmv_1245, S7V951)
  L-histidinol phosphate + 2-oxoglutarate = 3-(imidazol-4-yl)-2-oxopropyl phosphate + L-glutamate [RHEA:23744]
Step 8 of 9: histidinol-phosphatase (EC 3.1.3.15). Genes: dsmv_0749 (S7UPS6)
  L-histidinol phosphate + H2O = L-histidinol + phosphate [RHEA:14465]
Step 9 of 9: histidinol dehydrogenase (EC 1.1.1.23). Genes: hisD (dsmv_1507, S7U0B3)
  L-histidinol + 2 NAD(+) + H2O = L-histidine + 2 NADH + 3 H(+) [RHEA:20641]
